Mycolic acid biosynthesis in Actinomadura rayongensis

Class: Lipid metabolism. Proteins placed by automatic annotation (unreviewed entries).

Member: enoyl-[acyl-carrier-protein] reductase (NADH) (EC 1.3.1.9). Genes: fabI (GQ466_27405, A0A6I4WDK0)
  a 2,3-saturated acyl-[ACP] + NAD(+) = a (2E)-enoyl-[ACP] + NADH + H(+) [RHEA:10240]
